Organism: Rathayibacter caricis DSM 15933. Proteins placed by automatic annotation (unreviewed entries).

Member: apolipoprotein N-acyltransferase (EC 2.3.1.269). Genes: lnt (C1I63_14250, A0A2T4UWH5)
  N-terminal S-1,2-diacyl-sn-glyceryl-L-cysteinyl-[lipoprotein] + a glycerophospholipid = N-acyl-S-1,2-diacyl-sn-glyceryl-L-cysteinyl-[lipoprotein] + a 2-acyl-sn-glycero-3-phospholipid + H(+) [RHEA:48228]

Pathway: lipoprotein biosynthesis (N-acyl transfer) (protein modification) in Rathayibacter caricis DSM 15933.
